# Ribosome - Gordonia alkanivorans
KEGG pathway gav03010
Organism: Gordonia alkanivorans (Prokaryotes > Bacteria > Actinomycetota > Gordonia)
Derived from the reference map by orthology, which does not show that the pathway is active here.
Class: Genetic Information Processing > Translation

[Genes]
C5O27_17555: 30S ribosomal protein S1 [K02945]
rpsB (C5O27_13330): 30S ribosomal protein S2 [K02967]
C5O27_09080: 30S ribosomal protein S3 [K02982]
C5O27_09485: 30S ribosomal protein S4 [K02986]
C5O27_09380: 30S ribosomal protein S5 [K02988]
C5O27_05240: 30S ribosomal protein S6 [K02990]
C5O27_08855: 30S ribosomal protein S7 [K02992]
C5O27_09365: 30S ribosomal protein S8 [K02994]
C5O27_19475: 30S ribosomal protein S9 [K02996]
C5O27_09045: 30S ribosomal protein S10 [K02946]
C5O27_09480: 30S ribosomal protein S11 [K02948]
C5O27_08850: 30S ribosomal protein S12 [K02950]
C5O27_09475: 30S ribosomal protein S13 [K02952]
C5O27_09280: type Z 30S ribosomal protein S14 [K02954]
C5O27_04530: 30S ribosomal protein S14 [K02954]
C5O27_13610: 30S ribosomal protein S15 [K02956]
C5O27_13220: 30S ribosomal protein S16 [K02959]
C5O27_09095: 30S ribosomal protein S17 [K02961]
rpsR (C5O27_05250): 30S ribosomal protein S18 [K02963]
rpsR (C5O27_04525): 30S ribosomal protein S18 [K02963]
C5O27_09070: 30S ribosomal protein S19 [K02965]
C5O27_11595: 30S ribosomal protein S20 [K02968]
C5O27_22080: 50S ribosomal protein L1 [K02863]
C5O27_09065: 50S ribosomal protein L2 [K02886]
C5O27_09050: 50S ribosomal protein L3 [K02906]
C5O27_09055: 50S ribosomal protein L4 [K02926]
C5O27_09275: 50S ribosomal protein L5 [K02931]
C5O27_09370: 50S ribosomal protein L6 [K02933]
C5O27_21990: 50S ribosomal protein L7/L12 [K02935]
C5O27_05255: 50S ribosomal protein L9 [K02939]
C5O27_21995: 50S ribosomal protein L10 [K02864]
rplK (C5O27_22085): 50S ribosomal protein L11 [K02867]
C5O27_19480: 50S ribosomal protein L13 [K02871]
C5O27_09265: 50S ribosomal protein L14 [K02874]
C5O27_09390: 50S ribosomal protein L15 [K02876]
C5O27_09085: 50S ribosomal protein L16 [K02878]
C5O27_09495: 50S ribosomal protein L17 [K02879]
C5O27_09375: 50S ribosomal protein L18 [K02881]
rplS (C5O27_13255): 50S ribosomal protein L19 [K02884]
C5O27_17385: 50S ribosomal protein L20 [K02887]
rplU (C5O27_13090): 50S ribosomal protein L21 [K02888]
C5O27_09075: 50S ribosomal protein L22 [K02890]
C5O27_09060: 50S ribosomal protein L23 [K02892]
C5O27_09270: 50S ribosomal protein L24 [K02895]
C5O27_20185: 50S ribosomal protein L25 [K02897]
C5O27_13095: 50S ribosomal protein L27 [K02899]
rpmB (C5O27_11475): 50S ribosomal protein L28 [K02902]
rpmB (C5O27_04540): 50S ribosomal protein L28 [K02902]
C5O27_09090: 50S ribosomal protein L29 [K02904]
C5O27_09385: 50S ribosomal protein L30 [K02907]
C5O27_18410: 50S ribosomal protein L31 [K02909]
rpmF (C5O27_20720): 50S ribosomal protein L32 [K02911]
rpmG (C5O27_22115): 50S ribosomal protein L33 [K02913]
rpmG (C5O27_04535): 50S ribosomal protein L33 [K02913]
C5O27_04620: 50S ribosomal protein L34 [K02914]
C5O27_17390: 50S ribosomal protein L35 [K02916]
C5O27_09470: 50S ribosomal protein L36 [K02919]
C5O27_18285: 16S ribosomal RNA [K01977]
C5O27_10080: 16S ribosomal RNA [K01977]
C5O27_17295: 16S ribosomal RNA [K01977]
C5O27_21230: 16S ribosomal RNA [K01977]
C5O27_10085: 23S ribosomal RNA [K01980]
C5O27_21225: 23S ribosomal RNA [K01980]
C5O27_17290: 23S ribosomal RNA [K01980]
C5O27_18280: 23S ribosomal RNA [K01980]
rrf (C5O27_10090): 5S ribosomal RNA [K01985]
rrf (C5O27_17285): 5S ribosomal RNA [K01985]
rrf (C5O27_21220): 5S ribosomal RNA [K01985]
rrf (C5O27_18275): 5S ribosomal RNA [K01985]
